Pyrimidine biosynthesis in Novacetimonas hansenii C110

Genome GCF_014843995.1 (Alphaproteobacteria); 9 of 10 orthologous groups present.

- PyrB, Asparta (COG0540; Hte carbamoyltransferase, catalytic subunit): IFJ82_RS04560 (WP_231105661.1, 296 aa)
- AllB, Dihydroorotase (COG0044; EC 3.5.2.3): IFJ82_RS04555 (WP_075624545.1, 431 aa), IFJ82_RS08020 (WP_192263664.1, 445 aa), IFJ82_RS08935 (WP_003619657.1, 435 aa), IFJ82_RS12020 (WP_192264751.1, 451 aa)
  (S)-dihydroorotate + H2O = N-carbamoyl-L-aspartate + H(+)
- PyrD, Dihydroorotate dehydrogenase (COG0167; EC 1.3.5.2): IFJ82_RS04790 (WP_040512551.1, 358 aa), IFJ82_RS08905 (WP_192263972.1, 311 aa)
  (S)-dihydroorotate + a quinone = orotate + a quinol
- PyrE, Orotate phosphoribosyltransferase (COG0461; EC 2.4.2.10): IFJ82_RS07065 (WP_003620355.1, 253 aa)
  orotidine 5'-phosphate + diphosphate = orotate + 5-phospho-alpha-D-ribose 1-diphosphate
- PyrF, Orotidine-5'-phosphate decarboxylase (COG0284; EC 4.1.1.23): IFJ82_RS00525 (WP_192265223.1, 244 aa)
  orotidine 5'-phosphate + H(+) = UMP + CO2
- Adk, Adenylate kinase (COG0563; EC 2.7.4.3): IFJ82_RS05210 (WP_003621072.1, 219 aa)
  AMP + ATP = 2 ADP
- PyrH, Uridylate kinase (COG0528; EC 2.7.4.22): IFJ82_RS12565 (WP_003618070.1, 250 aa)
  UMP + ATP = UDP + ADP
- Ndk, Nucleoside diphosphate kinase (COG0105; EC 2.7.4.6): IFJ82_RS12050 (WP_003618259.1, 140 aa)
  (1) a ribonucleoside 5'-diphosphate + ATP = a ribonucleoside 5'-triphosphate + ADP. (2) a 2'-deoxyribonucleoside 5'-diphosphate + ATP = a 2'-deoxyribonucleoside 5'-triphosphate + ADP
- PyrG, CTP synthase (UTP-ammonia lyase) (COG0504; EC 6.3.4.2): IFJ82_RS07695 (WP_003620137.1, 543 aa)
  UTP + L-glutamine + ATP + H2O = CTP + L-glutamate + ADP + phosphate + 2 H(+)
Not found in this genome: PyrC (COG0418)
